Organism: Streptomyces actuosus. Proteins placed by automatic annotation (unreviewed entries).

Sub-pathway: spermidine from putrescine
Step 1 of 1: spermidine synthase (EC 2.5.1.16). Genes: speE (DMT42_01735, A0A2U9NVW1), speE (DMT42_20865, A0A2U9P5J3)
  S-adenosyl 3-(methylsulfanyl)propylamine + putrescine = S-methyl-5'-thioadenosine + spermidine + H(+) [RHEA:12721]

Pathway: spermidine biosynthesis (amine and polyamine biosynthesis) in Streptomyces actuosus.
